A KEGG organism pathway
Organism: Micromonospora chalcea (Prokaryotes > Bacteria > Actinomycetota > Micromonospora)
Genes are placed on KEGG's reference pathway by orthology. The organism may not use every step.

Reactions:
* Chorismate => 2-Amino-2-deoxyisochorismate. 2-Amino-2-deoxyisochorismate + L-Glutamate <=> Chorismate + L-Glutamine (R08956, EC 2.6.1.86). Catalysed by 2-amino-4-deoxychorismate synthase: PVK74_09485, PVK74_10905.
* 2-Amino-2-deoxyisochorismate => (5S,6S)-6-Amino-5-hydroxycyclohexa-1,3-diene-1-carboxylate. 2-Amino-2-deoxyisochorismate + H2O <=> (5S,6S)-6-Amino-5-hydroxycyclohexa-1,3-diene-1-carboxylate + Pyruvate (R11463, EC 3.3.2.15). Catalysed by trans-2,3-dihydro-3-hydroxyanthranilic acid synthase: PVK74_09445.
* (5S,6S)-6-Amino-5-hydroxycyclohexa-1,3-diene-1-carboxylate <=> (1R,6S)-6-Amino-5-oxocyclohex-2-ene-1-carboxylate (R09707, EC 5.3.3.17). Catalysed by trans-2,3-dihydro-3-hydroxyanthranilate isomerase: PVK74_24570.
* 5-Methylphenazine-1-carboxylate => Pyocyanine. 5-Methylphenazine-1-carboxylate + NADH + Oxygen <=> Pyocyanine + NAD+ + CO2 + H2O (R11346, EC 1.14.13.218). Catalysed by 5-methylphenazine-1-carboxylate 1-monooxygenase: PVK74_09905.
* Chorismate => Anthranilate. Chorismate + L-Glutamine <=> Anthranilate + Pyruvate + L-Glutamate (R00986, EC 4.1.3.27). Catalysed by anthranilate synthase component I: PVK74_12240.
* Phenazine-1-carboxylate => 1-Hydroxyphenazine. Phenazine-1-carboxylate + NADH + Oxygen + H+ <=> 1-Hydroxyphenazine + NAD+ + CO2 + H2O (R11578, EC 1.14.13.218). Catalysed by 5-methylphenazine-1-carboxylate 1-monooxygenase: PVK74_09905.

The pathway described above: Phenazine biosynthesis - Micromonospora chalcea
KEGG pathway mchl00405
Class: Metabolism > Biosynthesis of other secondary metabolites
